Chorismate biosynthesis in Amantichitinum ursilacus

Class: Metabolic intermediate biosynthesis. Proteins placed by automatic annotation (unreviewed entries).

Sub-pathway: chorismate from D-erythrose 4-phosphate and phosphoenolpyruvate
Step 1 of 7: 3-deoxy-7-phosphoheptulonate synthase (EC 2.5.1.54). Genes: aroG (WG78_13780, A0A0N0XHY5)
  D-erythrose 4-phosphate + phosphoenolpyruvate + H2O = 7-phospho-2-dehydro-3-deoxy-D-arabino-heptonate + phosphate [RHEA:14717]
Step 2 of 7: 3-dehydroquinate synthase (EC 4.2.3.4). Genes: aroB (WG78_04855, A0A0N0XJT3)
  7-phospho-2-dehydro-3-deoxy-D-arabino-heptonate = 3-dehydroquinate + phosphate [RHEA:21968]
Step 3 of 7: 3-dehydroquinate dehydratase (EC 4.2.1.10). Genes: aroQ (WG78_08385, A0A0N0XJF0)
  3-dehydroquinate = 3-dehydroshikimate + H2O [RHEA:21096]
Step 4 of 7: shikimate dehydrogenase (NADP(+)) (EC 1.1.1.25). Genes: aroE (WG78_05740, A0A0N0XJW5)
  shikimate + NADP(+) = 3-dehydroshikimate + NADPH + H(+) [RHEA:17737]
Step 5 of 7: shikimate kinase (EC 2.7.1.71). Genes: aroK (WG78_04850, A0A0N0XK76)
  shikimate + ATP = 3-phosphoshikimate + ADP + H(+) [RHEA:13121]
Step 6 of 7: 3-phosphoshikimate 1-carboxyvinyltransferase (EC 2.5.1.19). Genes: aroA (WG78_11350, A0A0N0GP26)
  3-phosphoshikimate + phosphoenolpyruvate = 5-O-(1-carboxyvinyl)-3-phosphoshikimate + phosphate [RHEA:21256]
Step 7 of 7: chorismate synthase (EC 4.2.3.5). Genes: aroC (WG78_15360, A0A0N0XHV8)
  5-O-(1-carboxyvinyl)-3-phosphoshikimate = chorismate + phosphate [RHEA:21020]
